Organism: Nonomuraea rhodomycinica. Proteins placed by automatic annotation (unreviewed entries).

Sub-pathway: L-threonine from L-aspartate
Step 1 of 5: aspartate kinase (EC 2.7.2.4). Genes: HT134_31575 (A0A7Y6IUI1)
  L-aspartate + ATP = 4-phospho-L-aspartate + ADP [RHEA:23776]
Step 2 of 5: aspartate-semialdehyde dehydrogenase (EC 1.2.1.11). Genes: asd (HT134_31580, A0A7Y6IVL3)
  L-aspartate 4-semialdehyde + phosphate + NADP(+) = 4-phospho-L-aspartate + NADPH + H(+) [RHEA:24284]
Step 3 of 5: homoserine dehydrogenase (EC 1.1.1.3). Genes: HT134_15150 (A0A7Y6MC29)
  L-homoserine + NAD(+) = L-aspartate 4-semialdehyde + NADH + H(+) [RHEA:15757]
  L-homoserine + NADP(+) = L-aspartate 4-semialdehyde + NADPH + H(+) [RHEA:15761]
Step 4 of 5: homoserine kinase (EC 2.7.1.39). Genes: thrB (HT134_15280, A0A7Y6INN8)
  L-homoserine + ATP = O-phospho-L-homoserine + ADP + H(+) [RHEA:13985]
Step 5 of 5: threonine synthase (EC 4.2.3.1). Genes: HT134_15275 (A0A7Y6ING2), HT134_06490 (A0A7Y6MAK0)
  O-phospho-L-homoserine + H2O = L-threonine + phosphate [RHEA:10840]

Pathway: L-threonine biosynthesis (amino-acid biosynthesis) in Nonomuraea rhodomycinica.
